Organism: Algoriphagus alkaliphilus. Proteins placed by automatic annotation (unreviewed entries).

Member: pyruvate, water dikinase (EC 2.7.9.2). Genes: SAMN03080617_00958 (A0A1G5WA07)
  pyruvate + ATP + H2O = phosphoenolpyruvate + AMP + phosphate + 2 H(+) [RHEA:11364]
Member: glucose-6-phosphate isomerase (EC 5.3.1.9). Genes: pgi (SAMN03080617_02530, A0A1G5YIX3)
  alpha-D-glucose 6-phosphate = beta-D-fructose 6-phosphate [RHEA:11816]
Member: triose-phosphate isomerase (EC 5.3.1.1). Genes: tpiA (SAMN03080617_00031, A0A1G5UUF1)
  D-glyceraldehyde 3-phosphate = dihydroxyacetone phosphate [RHEA:18585]
Member: phosphoenolpyruvate carboxykinase (ATP) (EC 4.1.1.49). Genes: pckA (SAMN03080617_02037, A0A1G5XVK3)
  oxaloacetate + ATP = phosphoenolpyruvate + ADP + CO2 [RHEA:18617]

Pathway: gluconeogenesis (carbohydrate biosynthesis) in Algoriphagus alkaliphilus.
